MapMan bin: DNA damage response
Species: Triticum aestivum
Database: MapMan bin assignment (PLAZA 5.0)
Identifier: 14
Child terms with annotated genes: DNA damage response > DNA damage sensing and signalling (29); DNA damage response > DNA-protein crosslink (DPC) repair (7); DNA damage response > DNA repair polymerase activities (18); DNA damage response > homologous recombination repair (HR) (96); DNA damage response > nonhomologous end-joining (NHEJ) repair (21); DNA damage response > base excision repair (BER) (52); DNA damage response > nucleotide excision repair (NER) (80); DNA damage response > mismatch repair (MMR) (19); DNA damage response > interstrand crosslink (ICL) repair (6); DNA damage response > photoreactivation (5)

DNA damage response > DNA damage sensing and signalling (29):
LOC123049621, LOC123062353, LOC123085199, LOC123085847, LOC123086706, LOC123088185, LOC123088187, LOC123091315, LOC123091975, LOC123092803, LOC123096291, LOC123097497, LOC123098096, LOC123139615, LOC123149735, LOC123149995, LOC123150007, LOC123150161, LOC123159745, LOC123161247, LOC123166128, LOC123167587, LOC123168572, LOC123169323, LOC123171555,
LOC123172230, LOC123182586, LOC123185725, LOC543289

DNA damage response > DNA-protein crosslink (DPC) repair (7):
- LOC123044642 (tyrosyl-DNA phosphodiesterase 1)
- LOC123052521 (tyrosyl-DNA phosphodiesterase 1)
- LOC123150871 (DNA-dependent metalloprotease WSS1)
- LOC123161950 (DNA-dependent metalloprotease WSS1)
- LOC123168264 (DNA-dependent metalloprotease WSS1)
- LOC123188400 (tyrosyl-DNA phosphodiesterase 1)
- TraesCS4D03G0776100

DNA damage response > DNA repair polymerase activities (18):
- LOC123043780 (DNA polymerase zeta catalytic subunit-like)
- LOC123051636 (DNA polymerase zeta catalytic subunit)
- LOC123061627 (helicase and polymerase-containing protein TEBICHI)
- LOC123062100 (DNA polymerase eta)
- LOC123070829 (DNA polymerase eta)
- LOC123079219 (DNA polymerase eta)
- LOC123139046 (helicase and polymerase-containing protein TEBICHI)
- LOC123148830 (DNA repair protein REV1)
- LOC123148969 (DNA polymerase lambda)
- LOC123156776 (DNA polymerase lambda)
- LOC123159938 (DNA repair protein REV1)
- LOC123164745 (DNA polymerase lambda)
- LOC123165771 (DNA repair protein REV1)
- LOC123182545 (helicase and polymerase-containing protein TEBICHI)
- LOC123187570 (DNA polymerase zeta catalytic subunit-like)
- TraesCS4A03G0620400
- TraesCS4B03G0183000
- TraesCS4D03G0150400

DNA damage response > homologous recombination repair (HR) (96):
- LOC123182588 (protein BREAST CANCER SUSCEPTIBILITY 1 homolog)
- LOC123060500 (protein gamma response 1)
- LOC123069050 (protein gamma response 1)
- LOC123148459 (non-structural maintenance of chromosomes element 4 homolog A)
- LOC123167200 (uncharacterized LOC123167200)
- LOC123151001 (uncharacterized LOC123151001)
- LOC123088079 (uncharacterized LOC123088079)
- LOC123183433 (structural maintenance of chromosomes protein 5)
- LOC123094444 (uncharacterized LOC123094444)
- LOC123120688 (structural maintenance of chromosomes protein 6B)
- LOC123189904 (protein BREAST CANCER SUSCEPTIBILITY 1 homolog)
- LOC123162090 (DNA repair protein RAD51 homolog 4)
- LOC123079364 (exonuclease 1)
- LOC123161400 (double-strand break repair protein MRE11)
- LOC123143018 (lys-63-specific deubiquitinase BRCC36)
- LOC123047225 (double-strand break repair protein MRE11)
- TraesCS2B03G0875500
- LOC123144232 (non-structural maintenance of chromosomes element 4 homolog A)
- LOC123137383 (negative regulator of systemic acquired resistance SNI1)
- LOC123048868 (BRCA1-associated RING domain protein 1)
- LOC100240700 (RAD51A recombination protein)
- LOC100192176 (DNA repair protein RAD51 homolog 4)
- LOC123180430 (mediator of DNA damage checkpoint protein 1)
- LOC123094424 (BRCA1-associated RING domain protein 1)
- LOC123077569 (protein gamma response 1)
- LOC123122050 (nijmegen breakage syndrome 1 protein)
- LOC123055023 (double-strand break repair protein MRE11)
- LOC123181133 (nijmegen breakage syndrome 1 protein)
- LOC123154353 (DNA repair protein RAD51 homolog 4)
- LOC123062234 (exonuclease 1)
- LOC123103110 (non-structural maintenance of chromosomes element 1 homolog)
- LOC123136746 (non-structural maintenance of chromosomes element 4 homolog A)
- LOC123072362 (mediator of DNA damage checkpoint protein 1)
- LOC123188742 (non-structural maintenance of chromosomes element 3 homolog)
- LOC123060317 (protein BREAST CANCER SUSCEPTIBILITY 2 homolog B)
- TraesCS1D03G0725700
- LOC123054018 (BRCA1-associated RING domain protein 1)
- LOC123061712 (uncharacterized LOC123061712)
- LOC123188669 (DNA repair protein RAD51 homolog 2)
- LOC123165304 (BRISC and BRCA1-A complex member 2)
- LOC123062367 (protein BREAST CANCER SUSCEPTIBILITY 1 homolog)
- LOC123065475 (lys-63-specific deubiquitinase BRCC36)
- LOC123044966 (non-structural maintenance of chromosomes element 3 homolog)
- LOC123176634 (E3 SUMO-protein ligase MMS21)
- LOC123168924 (non-structural maintenance of chromosomes element 4 homolog A)
- LOC123071157 (structural maintenance of chromosomes protein 5)
- LOC123098894 (E3 SUMO-protein ligase MMS21)
- LOC123132655 (non-structural maintenance of chromosomes element 4 homolog A)
- LOC123182841 (lys-63-specific deubiquitinase BRCC36)
- LOC123120433 (non-structural maintenance of chromosomes element 1 homolog)
- LOC123046135 (protein BREAST CANCER SUSCEPTIBILITY 1 homolog)
- LOC123063385 (uncharacterized LOC123063385)
- LOC123161438 (DNA repair protein RAD51 homolog B)
- LOC123052857 (non-structural maintenance of chromosomes element 3 homolog)
- LOC123148295 (BRISC and BRCA1-A complex member 2)
- LOC123107424 (DNA repair protein RAD51 homolog 2)
- LOC123119676 (DNA repair protein RAD50)
- LOC123181420 (E3 SUMO-protein ligase MMS21)
- LOC123184872 (protein BREAST CANCER SUSCEPTIBILITY 1 homolog)
- LOC123151898 (double-strand break repair protein MRE11-like)
- LOC123165186 (exonuclease 1)
- LOC123156376 (non-structural maintenance of chromosomes element 4 homolog A)
- LOC100192175 (DNA repair protein RAD51 homolog B)
- LOC123156989 (exonuclease 1)
- LOC123127618 (negative regulator of systemic acquired resistance SNI1)
- LOC123157368 (BRISC and BRCA1-A complex member 2)
- LOC123135715 (structural maintenance of chromosomes protein 6B)
- LOC123077970 (uncharacterized LOC123077970)
- LOC123139632 (protein BREAST CANCER SUSCEPTIBILITY 1 homolog)
- LOC123070315 (uncharacterized LOC123070315)
- LOC123110672 (DNA repair protein RAD50)
- LOC123111301 (non-structural maintenance of chromosomes element 1 homolog)
- LOC123182397 (uncharacterized LOC123182397)
- LOC123077330 (protein BREAST CANCER SUSCEPTIBILITY 2 homolog B)
- LOC123046539 (nijmegen breakage syndrome 1 protein)
- LOC123144725 (negative regulator of systemic acquired resistance SNI1)
- LOC123103308 (structural maintenance of chromosomes protein 6B)
- LOC123039477 (mediator of DNA damage checkpoint protein 1)
- LOC123079905 (DNA repair protein XRCC2 homolog)
- LOC123164527 (DNA repair protein RAD51 homolog 2)
- LOC123069457 (uncharacterized LOC123069457)
- LOC123040853 (BRCA1-associated RING domain protein 1)
- LOC123102504 (DNA repair protein RAD50)
- LOC123053461 (DNA repair protein RAD50-like)
- LOC123111497 (structural maintenance of chromosomes protein 6B)
- LOC123068835 (protein BREAST CANCER SUSCEPTIBILITY 2 homolog B)
- LOC123150131 (structural maintenance of chromosomes protein 5)
- TraesCS2A03G0788100
- LOC123070984 (exonuclease 1)
- TraesCS3A03G0901300
- LOC123060331 (BRCA1-associated RING domain protein 1)
- LOC123111650 (mediator of DNA damage checkpoint protein 1)
- LOC123071568 (DNA repair protein XRCC2 homolog)
- LOC123190879 (double-strand break repair protein MRE11)
- LOC123080601 (mediator of DNA damage checkpoint protein 1)
- LOC123060868 (uncharacterized LOC123060868)

DNA damage response > nonhomologous end-joining (NHEJ) repair (21):
- LOC101290621 (ATP-dependent DNA helicase 2 subunit KU70)
- LOC101290622 (ATP-dependent DNA helicase 2 subunit KU80)
- LOC123043086 (Werner Syndrome-like exonuclease)
- LOC123046521 (putative DNA ligase 4)
- LOC123050979 (Werner Syndrome-like exonuclease)
- LOC123054378 (putative DNA ligase 4)
- LOC123061853 (DNA ligase 6)
- LOC123062066 (protein ADP-ribosyltransferase PARP3)
- LOC123067559 (DNA ligase 6-like)
- LOC123078954 (DNA ligase 6)
- LOC123095873 (protein ADP-ribosyltransferase PARP3)
- LOC123102253 (ATP-dependent DNA helicase 2 subunit KU70)
- LOC123113259 (DNA repair protein XRCC4)
- LOC123114443 (ATP-dependent DNA helicase 2 subunit KU80)
- LOC123119433 (ATP-dependent DNA helicase 2 subunit KU70)
- LOC123122774 (DNA repair protein XRCC4)
- LOC123182574 (protein ADP-ribosyltransferase PARP3)
- LOC123186947 (Werner Syndrome-like exonuclease)
- LOC123190257 (putative DNA ligase 4)
- TraesCS5A03G0911700
- TraesCS5D03G1211400

DNA damage response > base excision repair (BER) (52):
LOC123043137, LOC123047347, LOC123047568, LOC123051038, LOC123055149, LOC123058129, LOC123060153, LOC123061976, LOC123062317, LOC123064105, LOC123065100, LOC123068636, LOC123070675, LOC123071083, LOC123077162, LOC123079089, LOC123079450, LOC123086761, LOC123086811, LOC123087989, LOC123091164, LOC123091219, LOC123096165, LOC123096207, LOC123103361,
LOC123104597, LOC123111559, LOC123112864, LOC123114148, LOC123120851, LOC123122366, LOC123122620, LOC123123641, LOC123128497, LOC123135149, LOC123141492, LOC123142727, LOC123145627, LOC123146874, LOC123149551, LOC123151422, LOC123159386, LOC123166924, LOC123167134, LOC123181261, LOC123182192, LOC123182730, LOC123182819, LOC123186976, LOC123190999,
TraesCS3A03G0791700, TraesCS4A03G0885800

DNA damage response > nucleotide excision repair (NER) (80):
- LOC123044189 (probable calcium-binding protein CML13)
- LOC123044942 (ubiquitin C-terminal hydrolase 12)
- LOC123046000 (general transcription factor IIH subunit 2)
- LOC123047439 (general transcription and DNA repair factor IIH subunit TFB2)
- LOC123048899 (DNA excision repair protein ERCC-1)
- LOC123052068 (probable calcium-binding protein CML13)
- LOC123052820 (ubiquitin C-terminal hydrolase 12)
- LOC123053873 (general transcription factor IIH subunit 2)
- LOC123054497 (cyclin-dependent kinase D-1)
- LOC123055239 (general transcription and DNA repair factor IIH subunit TFB2)
- LOC123060019 (DNA damage-binding protein 2)
- LOC123060201 (DNA excision repair protein CSB)
- LOC123061365 (DNA damage-binding protein 1)
- LOC123061824 (general transcription and DNA repair factor IIH helicase subunit XPB1)
- LOC123062197 (ubiquitin C-terminal hydrolase 13)
- LOC123062660 (WD repeat-containing protein ATCSA-1)
- LOC123063007 (general transcription and DNA repair factor IIH subunit TFB1-1)
- LOC123063339 (UV-stimulated scaffold protein A homolog)
- LOC123063348 (UV-stimulated scaffold protein A homolog)
- LOC123068492 (DNA damage-binding protein 2)
- LOC123068696 (DNA excision repair protein CSB)
- LOC123070011 (DNA damage-binding protein 1-like)
- LOC123070515 (general transcription and DNA repair factor IIH helicase subunit XPB1)
- LOC123070930 (ubiquitin C-terminal hydrolase 13)
- LOC123071480 (WD repeat-containing protein ATCSA-1)
- LOC123071586 (general transcription and DNA repair factor IIH subunit TFB5)
- LOC123071897 (general transcription and DNA repair factor IIH subunit TFB1-3)
- LOC123072321 (UV-stimulated scaffold protein A homolog)
- LOC123072323 (UV-stimulated scaffold protein A homolog)
- LOC123076991 (DNA damage-binding protein 2)
- LOC123077208 (DNA excision repair protein CSB)
- LOC123078927 (general transcription and DNA repair factor IIH helicase subunit XPB1)
- LOC123079317 (ubiquitin C-terminal hydrolase 13)
- LOC123079817 (WD repeat-containing protein ATCSA-1)
- LOC123080216 (general transcription and DNA repair factor IIH subunit TFB1-1)
- LOC123080552 (UV-stimulated scaffold protein A homolog)
- LOC123080577 (UV-stimulated scaffold protein A homolog)
- LOC123084789 (general transcription and DNA repair factor IIH subunit TFB5)
- LOC123085004 (DNA repair protein UVH3)
- LOC123086106 (ubiquitin C-terminal hydrolase 12)
- LOC123086938 (cyclin-H1-1)
- LOC123091038 (cyclin-H1-1)
- LOC123093064 (DNA repair protein UVH3)
- LOC123093980 (DNA repair endonuclease UVH1)
- LOC123096046 (cyclin-H1-1)
- LOC123097455 (ubiquitin C-terminal hydrolase 12)
- LOC123098344 (DNA repair protein UVH3)
- LOC123102741 (ubiquitin C-terminal hydrolase 12)
- LOC123104723 (general transcription and DNA repair factor IIH subunit TFB5)
- LOC123106139 (DNA repair endonuclease UVH1-like)
- LOC123110922 (ubiquitin C-terminal hydrolase 12)
- LOC123111455 (general transcription and DNA repair factor IIH helicase subunit XPD)
- LOC123120015 (ubiquitin C-terminal hydrolase 12)
- LOC123124394 (DNA excision repair protein ERCC-1)
- LOC123131446 (cyclin-dependent kinase D-1)
- LOC123131975 (general transcription and DNA repair factor IIH subunit TFB4)
- LOC123136014 (general transcription and DNA repair factor IIH subunit TFB4)
- LOC123143498 (general transcription and DNA repair factor IIH subunit TFB4)
- LOC123147380 (general transcription and DNA repair factor IIH subunit TFB1-1)
- LOC123150189 (DNA repair protein RAD4)
- LOC123152550 (uncharacterized LOC123152550)
- LOC123156545 (probable calcium-binding protein CML8)
- LOC123156735 (general transcription and DNA repair factor IIH subunit TFB1-1)
- LOC123160887 (DNA repair protein RAD4)
- LOC123160923 (uncharacterized LOC123160923)
- LOC123164230 (probable calcium-binding protein CML8)
- LOC123164891 (general transcription and DNA repair factor IIH subunit TFB1-3-like)
- LOC123165367 (DNA repair protein RAD4)
- LOC123167001 (uncharacterized LOC123167001)
- LOC123179906 (general transcription and DNA repair factor IIH subunit TFB5)
- LOC123180416 (general transcription and DNA repair factor IIH helicase subunit XPD)
- LOC123181345 (DNA excision repair protein ERCC-1)
- LOC123181894 (cyclin-dependent kinase D-1)
- LOC123183372 (DNA damage-binding protein 1)
- LOC123187931 (probable calcium-binding protein CML13)
- LOC123188688 (ubiquitin C-terminal hydrolase 12)
- LOC123189742 (general transcription factor IIH subunit 2)
- LOC123191074 (general transcription and DNA repair factor IIH subunit TFB2)
- LOC123191077 (general transcription and DNA repair factor IIH helicase subunit XPD)
- TraesCS1B03G1260800

DNA damage response > mismatch repair (MMR) (19):
LOC123060447, LOC123121484, LOC123045913, LOC123055834, LOC123144674, LOC123063511, LOC123072612, LOC123080801, LOC123137302, LOC542978, LOC123127556, LOC123068987, LOC123117237, LOC123080803, LOC123103708, LOC542976, LOC123150943, LOC123043304, LOC542874

DNA damage response > interstrand crosslink (ICL) repair (6):
- LOC123045357 (DNA cross-link repair protein SNM1)
- LOC123104739 (Fanconi anemia group J protein homolog)
- LOC123113021 (Fanconi anemia group J protein homolog)
- LOC123122537 (Fanconi anemia group J protein homolog)
- LOC123189110 (DNA cross-link repair protein SNM1)
- TraesCS2D03G0667600

DNA damage response > photoreactivation (5):
- LOC123127258 ((6-4)DNA photolyase)
- LOC123144349 ((6-4)DNA photolyase)
- LOC123152227 (deoxyribodipyrimidine photo-lyase-like)
- LOC123158043 (deoxyribodipyrimidine photo-lyase)
- LOC123167491 (deoxyribodipyrimidine photo-lyase)
